MapMan bin: Cell cycle organisation > mitosis and meiosis > meiotic recombination > DNA strand exchange > RPA presynaptic filament assembly factor complex
Species: Chara braunii
Database: MapMan bin assignment (PLAZA 5.0)
Identifier: 13.3.5.4.4
Parent bin: Cell cycle organisation > mitosis and meiosis > meiotic recombination > DNA strand exchange
Child terms with annotated genes: Cell cycle organisation > mitosis and meiosis > meiotic recombination > DNA strand exchange > RPA presynaptic filament assembly factor complex > component RPA1 (4); Cell cycle organisation > mitosis and meiosis > meiotic recombination > DNA strand exchange > RPA presynaptic filament assembly factor complex > component RPA2 (1); Cell cycle organisation > mitosis and meiosis > meiotic recombination > DNA strand exchange > RPA presynaptic filament assembly factor complex > component RPA3 (1)

Cell cycle organisation > mitosis and meiosis > meiotic recombination > DNA strand exchange > RPA presynaptic filament assembly factor complex > component RPA1 (4):
CBR_g23266, CBR_g36292, CBR_g37119, CBR_g55372

Cell cycle organisation > mitosis and meiosis > meiotic recombination > DNA strand exchange > RPA presynaptic filament assembly factor complex > component RPA2 (1):
CBR_g17098

Cell cycle organisation > mitosis and meiosis > meiotic recombination > DNA strand exchange > RPA presynaptic filament assembly factor complex > component RPA3 (1):
CBR_g41290
